# Carbohydrate metabolism > sucrose metabolism > biosynthesis > sucrose-phosphate phosphatase

Organism: Magnolia biondii
Source: MapMan bin assignment (PLAZA 5.0)

Genes assigned to this bin (1):
- MBI05_g03322_MAGBIO

Identifier: 3.1.2.8
Parent bin: Carbohydrate metabolism > sucrose metabolism > biosynthesis
